MapMan bin: Protein modification > acetylation > NatA/NatE N-terminal acetylase complexes > NatE catalytic component NAA50
Species: Marchantia polymorpha
Database: MapMan bin assignment (MapMan store resource 538)
Identifier: 18.2.1.2
Parent bin: Protein modification > acetylation > NatA/NatE N-terminal acetylase complexes

Genes assigned to this bin (1):
- mapoly0023s0029
